A KEGG organism pathway
Organism: Thiomonas intermedia (Prokaryotes > Bacteria > Betaproteobacteria > Thiomonas)
Projected from a reference pathway through KEGG orthologs, so not all of it need apply to this organism.

[Reaction sequence 1 (genes listed for only part of it)]
Step 1: Chorismate <=> 4-Hydroxybenzoate. 4-Hydroxybenzoate + Pyruvate <=> Chorismate (R01302, EC 4.1.3.40). Catalysed by chorismate lyase: Tint_2940.
Step 2: 4-Hydroxybenzoate + all-trans-Polyprenyl diphosphate => 4-Hydroxy-3-polyprenylbenzoate. all-trans-Polyprenyl diphosphate + 4-Hydroxybenzoate <=> 4-Hydroxy-3-polyprenylbenzoate + Diphosphate (R05000, EC 2.5.1.39). Catalysed by 4-hydroxybenzoate polyprenyltransferase: Tint_0790.
Step 3: 4-Hydroxy-3-polyprenylbenzoate => 2-Polyprenylphenol. 2-Polyprenylphenol + CO2 <=> 4-Hydroxy-3-polyprenylbenzoate (R04985, EC 4.1.1.98). Catalysed by 4-hydroxy-3-polyprenylbenzoate decarboxylase: Tint_0721; flavin prenyltransferase: Tint_2632.
Step 4: 2-Polyprenylphenol => 2-Polyprenyl-6-hydroxyphenol. 2-Polyprenylphenol + NADPH + H+ + Oxygen <=> 2-Polyprenyl-6-hydroxyphenol + NADP+ + H2O (R08768, EC 1.14.13.240). Catalysed by 2-polyprenylphenol 6-hydroxylase: Tint_2699.
Step 5: 2-Polyprenyl-6-hydroxyphenol => 2-Polyprenyl-6-methoxyphenol. 2-Polyprenyl-6-hydroxyphenol + S-Adenosyl-L-methionine <=> 2-Polyprenyl-6-methoxyphenol + S-Adenosyl-L-homocysteine (R08769, EC 2.1.1.222). Catalysed by 2-polyprenyl-6-hydroxyphenyl methylase / 3-demethylubiquinone-9 3-methyltransferase: Tint_1515.
Step 6: 2-Polyprenyl-6-methoxyphenol => 2-Methoxy-6-all-trans-polyprenyl-1,4-benzoquinol. Reaction R12658. No gene is listed for this step.
Step 7: 2-Methoxy-6-all-trans-polyprenyl-1,4-benzoquinol => 5-Methoxy-2-methyl-3-(all-trans-polyprenyl)benzene-1,4-diol. S-Adenosyl-L-methionine + 2-Methoxy-6-all-trans-polyprenyl-1,4-benzoquinol <=> S-Adenosyl-L-homocysteine + 5-Methoxy-2-methyl-3-(all-trans-polyprenyl)benzene-1,4-diol (R09737, EC 2.1.1.201). Catalysed by demethylmenaquinone methyltransferase / 2-methoxy-6-polyprenyl-1,4-benzoquinol methylase: Tint_2211.
Step 8: 5-Methoxy-2-methyl-3-(all-trans-polyprenyl)benzene-1,4-diol => 3-Demethylubiquinol. Reaction R12067. No gene is listed for this step.
Step 9: 3-Demethylubiquinol => Ubiquinol. S-Adenosyl-L-methionine + 3-Demethylubiquinol <=> S-Adenosyl-L-homocysteine + Ubiquinol (R12657, EC 2.1.1.64). Catalysed by 2-polyprenyl-6-hydroxyphenyl methylase / 3-demethylubiquinone-9 3-methyltransferase: Tint_1515.

[Further reactions]
- Demethylmenaquinol => Menaquinol. Demethylmenaquinol + S-Adenosyl-L-methionine <=> Menaquinol + S-Adenosyl-L-homocysteine (R09736, EC 2.1.1.163). Catalysed by demethylmenaquinone methyltransferase / 2-methoxy-6-polyprenyl-1,4-benzoquinol methylase: Tint_2211.
- Phylloquinone => Phylloquinol. Phylloquinone + NADH + H+ <=> Phylloquinol + NAD+ (R03816, EC 1.6.5.2). Catalysed by NAD(P)H dehydrogenase (quinone): Tint_1255, Tint_1357.
- Menaquinone => Menaquinol. Menaquinone + H+ + NADH <=> Menaquinol + NAD+ (R02964, EC 1.6.5.2). Catalysed by NAD(P)H dehydrogenase (quinone): Tint_1255, Tint_1357.
- 3-(4-Hydroxyphenyl)pyruvate => Homogentisate. 3-(4-Hydroxyphenyl)pyruvate + Oxygen <=> Homogentisate + CO2 (R02521, EC 1.13.11.27). Catalysed by 4-hydroxyphenylpyruvate dioxygenase: Tint_1002.
- 2-Polyprenyl-6-methoxy-1,4-benzoquinone + S-Adenosyl-L-methionine <=> 2-Polyprenyl-3-methyl-6-methoxy-1,4-benzoquinone + S-Adenosyl-L-homocysteine (R08774). Catalysed by demethylmenaquinone methyltransferase / 2-methoxy-6-polyprenyl-1,4-benzoquinol methylase: Tint_2211.

The pathway described above: Ubiquinone and other terpenoid-quinone biosynthesis - Thiomonas intermedia
KEGG pathway tin00130
Class: Metabolism > Metabolism of cofactors and vitamins
